Lipoprotein biosynthesis (signal peptide cleavage) in Trichococcus palustris

Class: Protein modification. Proteins placed by automatic annotation (unreviewed entries).

Other members. Genes: lspA (Tpal_683, A0A143YD84)
